MapMan bin: Photosynthesis > photophosphorylation > cytochrome b6/f complex > assembly > CCS cytochrome f/c6 maturation system (system II) > assembly factor (Ccs5/CcdA)
Species: Spirodela polyrhiza
Database: MapMan bin assignment (MapMan store resource 545)
Identifier: 1.1.2.9.2.3
Parent bin: Photosynthesis > photophosphorylation > cytochrome b6/f complex > assembly > CCS cytochrome f/c6 maturation system (system II)

Genes assigned to this bin (1):
- spipo6g0034200
